Organism: Coffea canephora
Source: MapMan bin assignment (PLAZA 5.0)

CCB maturation system (4):
Cc07_g01330, Cc07_g19080, Cc10_g10330, Cc11_g13930

CCS maturation system (2):
Cc02_g17920, Cc05_g12670

Factor (1):
Cc01_g15140

Factor (1):
Cc07_g19620

Factor (1):
Cc04_g06110

MapMan bin: Photosynthesis > photophosphorylation > cytochrome b6/f complex > assembly
Identifier: 1.1.2.9
Parent bin: Photosynthesis > photophosphorylation > cytochrome b6/f complex
Child terms with annotated genes: Photosynthesis > photophosphorylation > cytochrome b6/f complex > assembly > CCB cytochrome b6 maturation system (system IV) (4); Photosynthesis > photophosphorylation > cytochrome b6/f complex > assembly > CCS cytochrome f/c6 maturation system (system II) (2); Photosynthesis > photophosphorylation > cytochrome b6/f complex > assembly > assembly factor (HCF222) (1); Photosynthesis > photophosphorylation > cytochrome b6/f complex > assembly > assembly factor (HCF164) (1); Photosynthesis > photophosphorylation > cytochrome b6/f complex > assembly > assembly factor (DAC) (1)
